Pathway: Cationic antimicrobial peptide (CAMP) resistance - Chryseobacterium gambrini
KEGG pathway cgam01503
Organism: Chryseobacterium gambrini (Prokaryotes > Bacteria > Bacteroidota > Chryseobacterium)
Projected from a reference pathway through KEGG orthologs, so not all of it need apply to this organism.
Only part of this genome's gene assignments is listed here.
Class: Human Diseases > Drug resistance: antimicrobial

Cationic antimicrobial peptides (CAMPs) play an important role in host defense against microbial infection and are key components of the innate immune response. These are found among all classes of life ranging from prokaryotes to humans. In addition to the natural peptides, thousands of synthetic variants have been produced. CAMPs weaken the integrity of the bacterial inner and outer membranes and subsequently kill bacterial cells. On the other hand, bacteria have developed a number of mechanisms against CAMPs. These resistance mechanisms include decreased affinity to CAMPs by substitution of anionic cell surface constituents with cationic molecules; biosynthesis and crosslinking of cell envelope components; external trapping mechanisms that bind or neutralize the CAMPs by direct secretion of proteins, or the release of CAMPs binding molecules from the host cell surface; membrane efflux pumps; and production of peptidases.

Interactions and regulation (reference wiring, genes placed by orthology):
- Key: -> activation, -| inhibition, => induced expression, =| repressed expression, --- binding, -+- dissociation, ..> indirect effect, -/- lost interaction, ... state change.
- lpxA -> KDO2-lipid A

Genes:
- lpxA (PFY09_07635): UDP-N-acetylglucosamine acyltransferase [K00677; EC 2.3.1.129]
- PFY09_00050: TolC family protein [K12340]
